Organism: Amycolatopsis pithecellobii. Proteins placed by automatic annotation (unreviewed entries).

Member: UDP-N-acetylglucosamine diphosphorylase (EC 2.7.7.23); glucosamine-1-phosphate N-acetyltransferase (EC 2.3.1.157). Genes: glmU (GKO32_12575, A0A6N7Z3P3)
  N-acetyl-alpha-D-glucosamine 1-phosphate + UTP + H(+) = UDP-N-acetyl-alpha-D-glucosamine + diphosphate [RHEA:13509]
  alpha-D-glucosamine 1-phosphate + acetyl-CoA = N-acetyl-alpha-D-glucosamine 1-phosphate + CoA + H(+) [RHEA:13725]

Pathway: LPS lipid A biosynthesis (bacterial outer membrane biogenesis) in Amycolatopsis pithecellobii.
